L-homocysteine biosynthesis in Parasitella parasitica

Class: Amino-acid biosynthesis. Proteins placed by automatic annotation (unreviewed entries).

Sub-pathway: L-homocysteine from S-adenosyl-L-homocysteine
Step 1 of 1: adenosylhomocysteinase (EC 3.13.2.1). Genes: PARPA_12966.1 scaffold 45652 (A0A0B7NT15)
  S-adenosyl-L-homocysteine + H2O = L-homocysteine + adenosine [RHEA:21708]
